Base excision repair - Nitratiruptor sp. SB155-2
KEGG pathway nis03410
Organism: Nitratiruptor sp. SB155-2 (Prokaryotes > Bacteria > Campylobacterota > Nitratiruptor)
Genes are placed on KEGG's reference pathway by orthology. The organism may not use every step.
Class: Genetic Information Processing > Replication and repair

Base excision repair (BER) is the predominant DNA damage repair pathway for the processing of small base lesions, derived from oxidation and alkylation damages. BER is normally defined as DNA repair initiated by lesion-specific DNA glycosylases and completed by either of the two sub-pathways: short-patch BER where only one nucleotide is replaced and long-patch BER where 2-13 nucleotides are replaced. Each sub-pathway of BER relies on the formation of protein complexes that assemble at the site of the DNA lesion and facilitate repair in a coordinated fashion. This process of complex formation appears to provide an increase in specificity and efficiency to the BER pathway, thereby facilitating the maintenance of genome integrity by preventing the accumulation of highly toxic repair intermediates.

Genes
* xthA (NIS_1148): exodeoxyribonuclease III [K01142; EC 3.1.11.2]
* nfo (NIS_0286): endonuclease IV [K01151; EC 3.1.21.2]
* ligA (NIS_1133): DNA ligase, NAD-dependent [K01972; EC 6.5.1.2]
* NIS_0206: A/G-specific adenine glycosylase [K03575; EC 3.2.2.31]
* recJ (NIS_0157): single-stranded-DNA-specific exonuclease [K07462; EC 3.1.-.-]
* NIS_0060: endonuclease III [K10773; EC 3.2.2.-, 4.2.99.18]
* nth (NIS_0559): endonuclease III [K10773; EC 3.2.2.-, 4.2.99.18]
* NIS_0687: uracil-DNA glycosylase [K21929; EC 3.2.2.27]
